KCNK10
Organism: Homo sapiens
Evidence: text mining, prediction, high-throughput screens or automatic expansion of pathway diagrams; not curated as such by hand
Identifier: P57789
Protein name: Potassium channel subfamily K member 10

Text-mined or predicted regulation:
- Transcription factors without a cited paper, each regulates transcription of KCNK10: CEBPA, CTCF, EGR1, FOXA1, GATA3, SOX2, TFAP2C [PAZAR, DoRothEA confidence D]; MEIS1 [ReMap, DoRothEA confidence D]